Organism: Lonicera japonica
Source: MapMan bin assignment (PLAZA 5.0)

Genes assigned to this bin (3):
- Lj1A977T66
- Lj2A221G33
- Lj8A44G34

MapMan bin: Protein biosynthesis > ribosome biogenesis > large ribosomal subunit (LSU) > LSU proteome > component RPL15
Identifier: 17.1.2.1.16
Parent bin: Protein biosynthesis > ribosome biogenesis > large ribosomal subunit (LSU) > LSU proteome
